CAPN12: predicted functional interactions
Reactome functional interaction network. Organism: Homo sapiens.

CAPN12 has a predicted functional interaction (classifier score) with CAPN11 (0.97), CAPN13 (0.97), CAPN14 (0.89), CAPN2 (0.91), CAPN3 (0.95), CAPN5 (0.89), CAPN8 (0.89), CAPN9 (0.97).